L-methionine biosynthesis via salvage pathway in Porphyromonas gingivicanis

Class: Amino-acid biosynthesis. Proteins placed by automatic annotation (unreviewed entries).

Other members. Genes: HQ36_06950 (A0A0A2G5F6)
